DUMP biosynthesis in Streptomyces kanamyceticus

Class: Pyrimidine metabolism. Proteins placed by automatic annotation (unreviewed entries).

Sub-pathway: dUMP from dCTP
Step 1 of 1: dCTP deaminase (dUMP-forming) (EC 3.5.4.30). Genes: dcd (CP970_20560, A0A5J6GGK7)
  dCTP + 2 H2O = dUMP + NH4(+) + diphosphate [RHEA:19205]

Sub-pathway: dUMP from dCTP (dUTP route)
Step 2 of 2: dUTP diphosphatase (EC 3.6.1.23). Genes: dut (CP970_10935, A0A5J6GBL7)
  dUTP + H2O = dUMP + diphosphate + H(+) [RHEA:10248]
